# Aminobenzoate degradation - Pseudomonas abietaniphila
KEGG pathway pabn00627
Organism: Pseudomonas abietaniphila (Prokaryotes > Bacteria > other Gammaproteobacteria > Pseudomonas)
The steps and any description are KEGG's general ones. This genome's genes are matched to them by orthology.
Only part of this genome's gene assignments is listed here.
Class: Metabolism > Xenobiotics biodegradation and metabolism

Reactions:
- Phenol => 4-Hydroxybenzoate. 4-Hydroxybenzoate <=> Phenol + CO2 (R01238, EC 4.1.1.61). Catalysed by flavin prenyltransferase: ubiX (ABDX87_10790).
- Benzonitrile => Benzamide. Benzonitrile + H2O <=> Benzamide (R05596, EC 4.2.1.84). Catalysed by nitrile hydratase subunit alpha: nthA (ABDX87_01070); nitrile hydratase subunit beta: nthB (ABDX87_01065).
